One subsystem of EMBL GEMs Atopococcus tabaci DSM 17538, a genome-scale metabolic model of Atopococcus tabaci DSM 17538: 9 reactions and 8 genes.
The model file names no subsystems; reactions are grouped by the subsystem or pathway that their identifiers have in BiGG, VMH, KEGG or MetaCyc, so a group may be only a fragment of its pathway.

- Acetate + ATP ⇌ Acetyl phosphate + ADP in the cytosol. Acetate kinase (EC 2.7.2.15), encoded by WP_028274148.1.
- Acetyl-CoA + Phosphate ⇌ Acetyl phosphate + CoA in the cytosol. Phosphotransacetylase (EC 2.3.1.8), encoded by WP_028273636.1.
- Acetol + H+ + NADPH → (S)-Propane-1,2-diol + NADP+ in the cytosol. Aldose reductase (acetol), no gene assigned.
- D-Lactate + NAD+ ⇌ H+ + NADH + Pyruvate in the cytosol. D-lactate dehydrogenase (EC 1.1.1.28), no gene assigned.
- CoA + Pyruvate → Acetyl-CoA + Formate in the cytosol. Pyruvate formate lyase (EC 2.3.1.54), encoded by WP_028273121.1 or (WP_028273121.1 and WP_028273122.1).
- H+ + H2O + 1.5 O2 + Phosphate + Pyruvate → Acetyl phosphate + CO2 + 2 Hydrogen peroxide in the cytosol. Pyruvate Oxidase (2), encoded by WP_028274061.1.
- H+ + Oxaloacetate → CO2 + Pyruvate in the cytosol. Oxaloacetate decarboxylase (EC 4.1.1.3), encoded by WP_084172149.1.
- Acetaldehyde + H+ + NADH → Ethanol + NAD+ in the cytosol. Alcohol dehydrogenase  reverse rxn  acetaldehyde   ethanol (EC 1.1.1.71), encoded by WP_028273229.1 or WP_028273835.1.
- Ethanol + NAD+ ⇌ Acetaldehyde + H+ + NADH in the cytosol. Alcohol dehydrogenase (ethanol) (EC 1.1.1.71), encoded by WP_028273229.1 or WP_028273835.1.

Genes: WP_028274148.1, WP_028273229.1, WP_028273835.1, WP_084172149.1, WP_028273121.1, WP_028273122.1, WP_028274061.1, WP_028273636.1

Subsystem: Pyruvate metabolism